Organism: Medicago truncatula
Source: MapMan bin assignment (PLAZA 5.0)

Genes assigned to this bin (1):
- Medtr7g078800

MapMan bin: Protein biosynthesis > organelle machinery > plastidial ribosome > large ribosomal subunit proteome > component psRPL5
Identifier: 17.7.2.1.5
Parent bin: Protein biosynthesis > organelle machinery > plastidial ribosome > large ribosomal subunit proteome
